Thiamine metabolism in Porphyromonas somerae DSM 23386
Subsystem of AGORA2 Porphyromonas somerae DSM 23386, a genome-scale metabolic model of Porphyromonas somerae DSM 23386, version 2.01. It holds 11 reactions and 14 genes.
Reactions are grouped by the subsystem they have in other AGORA2 strains.

1. 4-amino-5-hydroxymethyl-2-methylpyrimidine synthetase
   5-amino-1-(5-phospho-D-ribosyl)imidazole + H2O -> 4-Amino-5-hydroxymethyl-2-methylpyrimidine + glycolaldehyde + 0.5 O2 + phosphate  (cytoplasm)
   Genes: g.29662.CDS.503

2. hydroxymethylpyrimidine kinase (ATP), EC 2.7.1.49
   4-Amino-5-hydroxymethyl-2-methylpyrimidine + ATP -> 4-Amino-2-methyl-5-phosphomethylpyrimidine + ADP + H+  (cytoplasm)
   Genes: 1122975.3.peg.873

3. phosphomethylpyrimidine kinase, EC 2.7.4.7
   4-Amino-2-methyl-5-phosphomethylpyrimidine + ATP -> 2-Methyl-4-amino-5-hydroxymethylpyrimidine diphosphate + ADP  (cytoplasm)
   Genes: 1122975.3.873_18.peg

4. thiamine-phosphate diphosphorylase, EC 2.5.1.3
   2-Methyl-4-amino-5-hydroxymethylpyrimidine diphosphate + 4-Methyl-5-(2-phosphoethyl)-thiazole + H+ -> Diphosphate + Thiamin monophosphate  (cytoplasm)
   Genes: 1122975.3.peg.1455 or 1122975.3.peg.874

5. thiamine-phosphate kinase, EC 2.7.4.16
   ATP + Thiamin monophosphate -> ADP + Thiamine diphosphate  (cytoplasm)
   Genes: g.29662.CDS.558

6. Thiamine-phosphate diphosphorylase
   2-Methyl-4-amino-5-hydroxymethylpyrimidine diphosphate + 4-Methyl-5-[2-(phosphonooxy)ethyl]-1,3-thiazole-2-carboxylate + 2 H+ <-> CO2 + Diphosphate + Thiamin monophosphate  (cytoplasm)
   Genes: 1122975.3.1455_5.peg or 1122975.3.874_5.peg

7. 4-amino-2-methyl-5-phosphomethylpyrimidine synthetase
   5-amino-1-(5-phospho-D-ribosyl)imidazole + H2O + NAD+ -> 4-Amino-2-methyl-5-phosphomethylpyrimidine + 2 Formate + 3 H+ + NADH  (cytoplasm)
   Genes: 1122975.3.peg.875

8. 4-amino-2-methyl-5-phosphomethylpyrimidine synthetase
   5-amino-1-(5-phospho-D-ribosyl)imidazole + S-Adenosyl-L-methionine -> 4-Amino-2-methyl-5-phosphomethylpyrimidine + carbon monoxide + 5-Deoxyadenosine + Formate + 2 H+ + L-methionine  (cytoplasm)
   Genes: 1122975.3.875_16.peg

9. thiazole phosphate synthesis
   ATP + L-cysteine + 1-deoxy-D-xylulose 5-phosphate + L-tyrosine -> 4-Hydroxy-benzyl alcohol + 4-Methyl-5-(2-phosphoethyl)-thiazole + L-alanine + AMP + CO2 + H2O + H+ + Diphosphate  (cytoplasm)
   Genes: g.29662.CDS.1883 and unknown genes

10. Thiamin Pyrophosphokinase (Ec 2.7.6.2)
   ATP + Thiamin -> AMP + H+ + Thiamine diphosphate  (cytoplasm)
   Genes: g.29662.CDS.1126

11. thiaminase, EC 3.5.99.2
   H2O + Thiamin -> 4-Amino-5-hydroxymethyl-2-methylpyrimidine + 4-Methyl-5-(2-hydroxyethyl)-thiazole + H+  (cytoplasm)
   Genes: g.29662.CDS.487 or g.29662.CDS.236

Genes: g.29662.CDS.503, 1122975.3.peg.875, 1122975.3.875_16.peg, 1122975.3.peg.873, 1122975.3.873_18.peg, g.29662.CDS.1883, g.29662.CDS.1126, g.29662.CDS.487, g.29662.CDS.236, g.29662.CDS.558, 1122975.3.peg.1455, 1122975.3.peg.874, 1122975.3.1455_5.peg, 1122975.3.874_5.peg